# DNA replication - Vibrio campbellii ATCC BAA-1116
KEGG pathway vca03030
Organism: Vibrio campbellii ATCC BAA-1116 (Prokaryotes > Bacteria > other Gammaproteobacteria > Vibrio)
The steps and any description are KEGG's general ones. This genome's genes are matched to them by orthology.
Class: Genetic Information Processing > Replication and repair

A complex network of interacting proteins and enzymes is required for DNA replication. Generally, DNA replication follows a multistep enzymatic pathway. At the DNA replication fork, a DNA helicase (DnaB or MCM complex) precedes the DNA synthetic machinery and unwinds the duplex parental DNA in cooperation with the SSB or RPA. On the leading strand, replication occurs continuously in a 5 to 3 direction, whereas on the lagging strand, DNA replication occurs discontinuously by synthesis and joining of short Okazaki fragments. In prokaryotes, the leading strand replication apparatus consists of a DNA polymerase (pol III core), a sliding clamp (beta), and a clamp loader (gamma delta complex). The DNA primase (DnaG) is needed to form RNA primers. Normally, during replication of the lagging-strand DNA template, an RNA primer is removed either by an RNase H or by the 5 to 3 exonuclease activity of DNA pol I, and the DNA ligase joins the Okazaki fragments. In eukaryotes, three DNA polymerases (alpha, delta, and epsilon) have been identified. DNA primase forms a permanent complex with DNA polymerase alpha. PCNA and RFC function as a clamp and a clamp loader. FEN 1 and RNase H1 remove the RNA from the Okazaki fragments and DNA ligase I joins the DNA.

Genes
- M892_01145: DNA polymerase III subunit epsilon [K02342; EC 2.7.7.7]
- M892_01825: 3'-5' exonuclease [K02342; EC 2.7.7.7]
- M892_03755: DNA polymerase III subunit epsilon [K02342; EC 2.7.7.7]
- M892_11770: DNA polymerase III subunit epsilon [K02342; EC 2.7.7.7]
- M892_15020: DNA polymerase III subunit epsilon [K02342; EC 2.7.7.7]
- M892_16785: DNA polymerase III subunit alpha [K02342; EC 2.7.7.7]
- dnaE (M892_14965): DNA polymerase III subunit alpha [K02337; EC 2.7.7.7]
- M892_15610: DNA polymerase III subunit gamma/tau [K02343; EC 2.7.7.7]
- M892_16450: DNA polymerase III subunit delta' [K02341; EC 2.7.7.7]
- M892_06865: DNA polymerase III subunit delta [K02340; EC 2.7.7.7]
- M892_14180: DNA polymerase III subunit psi [K02344; EC 2.7.7.7]
- M892_13010: DNA polymerase III subunit chi [K02339; EC 2.7.7.7]
- M892_10535: DNA polymerase III subunit beta [K02338; EC 2.7.7.7]
- M892_12540: DNA helicase [K02314; EC 5.6.2.3]
- dnaG (M892_08635): DNA primase [K02316; EC 2.7.7.101]
- M892_12685: single-stranded DNA-binding protein [K03111]
- M892_15015: ribonuclease H [K03469; EC 3.1.26.4]
- rnhB (M892_14960): ribonuclease HII [K03470; EC 3.1.26.4]
- M892_09960: DNA polymerase I [K02335; EC 2.7.7.7]
